MapMan bin: Lipid metabolism > fatty acid biosynthesis > mitochondrial fatty acid synthase (mtFAS) system > phosphopantetheinyl transferase (mtPPT)
Species: Utricularia gibba
Database: MapMan bin assignment (PLAZA 5.0)
Identifier: 5.1.5.2
Parent bin: Lipid metabolism > fatty acid biosynthesis > mitochondrial fatty acid synthase (mtFAS) system

Genes assigned to this bin (1):
- unitig_748.g8118
